Bladder cancer
Organism: Gallus gallus. WikiPathways WP2828.
This pathway was inferred from Homo sapiens pathway WP2828.gpml (WP2828_r140995) with a 85.0% conversion rate.
Classified as: cancer pathway; bladder urothelial cell; cancer; papillary renal cell carcinoma; urinary bladder cancer; bladder disease; disease pathway

The urothelium covers the luminal surface of almost the entire urinary tract, extending from the renal pelvis, through the ureter and bladder, to the proximal urethra. The majority of urothelial carcinomas are bladder carcinomas, and urothelial carcinomas of the renal pelvis and ureter account for only approximately 7% of the total. Urothelial tumors arise and evolve through divergent phenotypic pathways. Some tumors progress from urothelial hyperplasia to low-grade non-invasive superficial papillary tumors. More aggressive variants arise either from flat, high-grade carcinoma in situ (CIS) and progress to invasive tumors, or they arise de novo as invasive tumors. Low-grade papillary tumors frequently show a constitutive activation of the receptor tyrosine kinase-Ras pathway, exhibiting activating mutations in the HRAS and fibroblast growth factor receptor 3 (FGFR3) genes. In contrast, CIS and invasive tumors frequently show alterations in the TP53 and RB genes and pathways. Invasion and metastases are promoted by several factors that alter the tumor microenvironment, including the aberrant expression of  E-cadherins (E-cad), matrix metalloproteinases (MMPs), angiogenic factors such as vascular endothelial growth factor (VEGF). Phosphorylation sites were added based on information from PhosphoSitePlus (R), https://www.phosphosite.org.

Proteins on this pathway have targeted assays available via the CPTAC Assay Portal.

Steps of the pathway (the order is not curated; it follows the arrows of the diagram):
1. H-RAS -> (BRAF, RAF1, ARAF)
2. (BRAF, RAF1, ARAF) -> (MAP2K1 {P at Ser218, P at Ser222}, MAP2K2 {P at Ser226, P at Ser222})
3. (MAP2K1 {P at Ser218, P at Ser222}, MAP2K2 {P at Ser226, P at Ser222}) -> MAPK3 {P at Tyr187, P at Thr185}
4. MAPK3 {P at Tyr187, P at Thr185} -> RPS6KA5 {P at Thr581} [nucleus]
5. RPS6KA5 {P at Thr581} [nucleus] drives transcription or translation of MYC [nucleus]
6. MYC [nucleus] drives transcription or translation of (CCND1, CDK4)
7. Normal urothelium -> Hyperplasia (dashed line)
8. Hyperplasia -> Low-grade non-invasive papillary tumor (dashed line)
9. Low-grade non-invasive papillary tumor -> Recurrence (dashed line)
10. Recurrence -> Invasive tumor (High-grade) (dashed line)
11. Invasive tumor (High-grade) -> Metastasis (dashed line)
12. Normal urothelium -> CIS / dysplasia (dashed line)
13. CIS / dysplasia -> Invasive tumor (High-grade) (dashed line)
14. FGFR3 -> (H-RAS, N-RAS, KRAS) (dashed line)
15. (H-RAS, N-RAS, KRAS) -> (BRAF, RAF1, ARAF)
16. (H-RAS, N-RAS, KRAS) -> PI3K (PMID 24122582)
17. Promoter methylation [nucleus] drives transcription or translation of (DAPK1, DAPK2, DAPK3)
18. Promoter methylation [nucleus] drives transcription or translation of RASSF1 [nucleus]
19. Promoter methylation [nucleus] drives transcription or translation of CDKN2B [nucleus]
20. (DAPK1, DAPK2, DAPK3) => (DAPK1, DAPK2, DAPK3)
21. (DAPK1, DAPK2, DAPK3) -| MAPK3 {P at Tyr187, P at Thr185}
22. RASSF1 [nucleus] => RASSF1
23. RASSF1 -| (H-RAS, N-RAS, KRAS)
24. CDKN2B [nucleus] -| MDM2 [nucleus]
25. MDM2 [nucleus] -| TP53 [nucleus]
26. TP53 [nucleus] drives transcription or translation of CDKN1A [nucleus]
27. TP53 [nucleus] drives transcription or translation of THBS1 [nucleus]
28. CDKN1A [nucleus] -| (CCND1, CDK4)
29. THBS1 [nucleus] -> [Angiogenesis] [nucleus] (dashed line)
30. CDKN2B [nucleus] -| (CCND1, CDK4)
31. CCND1 [nucleus] -> RB1 {P at Ser780} [nucleus]
32. RB1 {P at Ser780} [nucleus] binds E2F1 [nucleus]
33. E2F1 [nucleus] -> G1/S progression [nucleus]
34. SRC <=> UPK3A
35. SRC => (MMP2, MMP9)
36. (MMP2, MMP9) => HBEGF
37. HBEGF -> EGFR
38. EGFR -> [ErbB signaling pathway] (dashed line)
39. [ErbB signaling pathway] drives transcription or translation of VEGFA [nucleus]
40. [ErbB signaling pathway] drives transcription or translation of (MMP1, MMP2, MMP9)
41. [ErbB signaling pathway] drives transcription or translation of IL8 [nucleus]
42. VEGFA [nucleus] -> Endothelial cell proliferation [nucleus] (dashed line)
43. VEGFA [nucleus] -> Endothelial cell migration [nucleus] (dashed line)
44. Endothelial cell proliferation [nucleus] -> [Angiogenesis] [nucleus] (dashed line)
45. Endothelial cell migration [nucleus] -> [Angiogenesis] [nucleus] (dashed line)
46. (MMP1, MMP2, MMP9) -> Degradation of extracellular matrix [nucleus] (dashed line)
47. Degradation of extracellular matrix [nucleus] -> Endothelial cell migration [nucleus] (dashed line)
48. IL8 [nucleus] -> Chemoattraction of endothelial cells [nucleus] (dashed line)
49. Chemoattraction of endothelial cells [nucleus] -> Endothelial cell migration [nucleus] (dashed line)
50. MMP2 => UPK3A
51. EGF -> (EGFR, ERBB2)
52. ERBB2 -> (H-RAS, N-RAS, KRAS) (dashed line)
53. Reduced expression -> CDH1 (dashed line)
54. CDH1 -> Defect in cell-cell adhesion (dashed line)
55. TYMP -> Oxidative stress (dashed line)
56. Oxidative stress drives transcription or translation of VEGFA [nucleus]
57. Oxidative stress drives transcription or translation of (MMP1, MMP2, MMP9)
58. Oxidative stress drives transcription or translation of IL8 [nucleus]

Also drawn, without a connecting line: (p85-Beta, PIK3R1)

Gene products (37): DAPK1, CCND1, E2F1, VEGFA, FGFR3, EGF, MYC, CDH1, DAPK2, THBS1, EGFR, CDKN1A, RPS6KA5, CDKN2B, IL8, ERBB2, p85-Beta, MMP1, BRAF, MDM2, DAPK3, H-RAS, TP53, RB1, PIK3R1, RASSF1, N-RAS, KRAS, RAF1, MMP2, MMP9, HBEGF, UPK3A, SRC, MAP2K1, MAP2K2, MAPK3

Linked pathways: p53 signaling pathway; ErbB signaling pathway; Cell cycle; MAPK signaling pathway; Adherens junction; VEGF signaling pathway; Angiogenesis
Diagram labels: Urothelial cell; Legend; Activating mutation; Nucleus; Inactivating mutation
Notes on components:
- MYC: "C-MYC" originally
Literature for components:
- FGFR3: PMID 16474624, 22899908, 23175443
- PIK3R1: PMID 22417847
References:
- Hornbeck PV et al. (2015) PhosphoSitePlus, 2014: mutations, PTMs and recalibrations. Nucleic Acids Res. PMID 25514926
- Wolf EM et al. (2005) Mechanisms of Disease: genetic and epigenetic alterations that drive bladder cancer. http://www.ncbi.nlm.nih.gov/pubmed/16474624. PMID 16474624
- Juanpere N et al. (2012) Mutations in FGFR3 and PIK3CA, singly or combined with RAS and AKT1, are associated with AKT but not with MAPK pathway activation in urothelial bladder cancer. Hum Pathol. PMID 22417847
- di Martino E et al. (2012) A Decade of FGF Receptor Research in Bladder Cancer: Past, Present, and Future Challenges. Adv Urol. PMID 22899908
- Bladder Cancer Pathway http://www.genome.jp/dbget-bin/www_bget?pathway:map05219. KEGG Pathway map05219
- Calderaro J et al. (2014) PI3K/AKT pathway activation in bladder carcinogenesis. Int J Cancer. PMID 24122582
- Williams SV et al. (2013) Oncogenic FGFR3 gene fusions in bladder cancer. Hum Mol Genet. PMID 23175443